Purine and Pyrimidine Biosynthesis in Flaviramulus ichthyoenteri Th78
Subsystem of EMBL GEMs Flaviramulus ichthyoenteri Th78, a genome-scale metabolic model of Flaviramulus ichthyoenteri Th78. It holds 23 reactions and 20 genes.
The model file names no subsystems; reactions are grouped by the subsystem or pathway that their identifiers have in BiGG, VMH, KEGG or MetaCyc, so a group may be only a fragment of its pathway.

- L-Aspartate + GTP + IMP -> N6-(1,2-Dicarboxyethyl)-AMP + GDP + 2 H+ + Phosphate in the cytosol. Adenylosuccinate synthase (EC 6.3.4.4), encoded by WP_034040584.1.
- N6-(1,2-Dicarboxyethyl)-AMP <-> AMP + Fumarate in the cytosol. Adenylsuccinate lyase (EC 4.3.2.2), encoded by WP_034044092.1.
- (S)-2-[5-Amino-1-(5-phospho-D-ribosyl)imidazole-4-carboxamido]succinate <-> 5-Amino-1-(5-Phospho-D-ribosyl)imidazole-4-carboxamide + Fumarate in the cytosol. Adenylosuccinate lyase (EC 4.3.2.2), encoded by WP_034044092.1.
- 10-Formyltetrahydrofolate + 5-Amino-1-(5-Phospho-D-ribosyl)imidazole-4-carboxamide <-> 5-Formamido-1-(5-phospho-D-ribosyl)imidazole-4-carboxamide + 5,6,7,8-Tetrahydrofolate in the cytosol. Phosphoribosylaminoimidazolecarboxamide formyltransferase (EC 2.1.2.3), encoded by WP_034043478.1.
- H2O + IMP <-> 5-Formamido-1-(5-phospho-D-ribosyl)imidazole-4-carboxamide in the cytosol. IMP cyclohydrolase (EC 3.5.4.10), encoded by WP_034043478.1.
- 10-Formyltetrahydrofolate + N1-(5-Phospho-D-ribosyl)glycinamide <-> N2-Formyl-N1-(5-phospho-D-ribosyl)glycinamide + H+ + 5,6,7,8-Tetrahydrofolate in the cytosol. Phosphoribosylglycinamide formyltransferase (EC 2.1.2.2), encoded by WP_034042552.1.
- ATP + N2-Formyl-N1-(5-phospho-D-ribosyl)glycinamide + L-Glutamine + H2O -> ADP + 2-(Formamido)-N1-(5-phospho-D-ribosyl)acetamidine + L-Glutamate + H+ + Phosphate in the cytosol. Phosphoribosylformylglycinamidine synthase (EC 6.3.5.3), encoded by WP_034043979.1.
- ATP + 2-(Formamido)-N1-(5-phospho-D-ribosyl)acetamidine -> ADP + 5-amino-1-(5-phospho-D-ribosyl)imidazole + 2 H+ + Phosphate in the cytosol. Phosphoribosylaminoimidazole synthase (EC 6.3.3.1), encoded by WP_034044216.1.
- L-Aspartate + Carbamoyl phosphate -> N-Carbamoyl-L-aspartate + H+ + Phosphate in the cytosol. Aspartate carbamoyltransferase (EC 2.1.3.2), encoded by WP_034039996.1.
- (S)-Dihydroorotate + H2O <-> N-Carbamoyl-L-aspartate + H+ in the cytosol. Dihydroorotase (EC 3.5.2.3), encoded by WP_034040232.1 or WP_034041874.1.
- ATP + L-Glutamine + H2O + UTP -> ADP + CTP + L-Glutamate + 2 H+ + Phosphate in the cytosol. CTP synthase (glutamine) (EC 6.3.4.2), encoded by WP_034041154.1.
- (S)-Dihydroorotate + Ubiquinone-8 -> Orotate + Ubiquinol-8 in the cytosol. Dihydoorotic acid dehydrogenase (quinone8), encoded by WP_034044279.1.
- Orotidine 5'-phosphate + Diphosphate <-> Orotate + 5-Phospho-alpha-D-ribose 1-diphosphate in the cytosol. Orotate phosphoribosyltransferase (EC 2.4.2.10), encoded by WP_034044425.1.
- L-Glutamine + H2O + 5-Phospho-alpha-D-ribose 1-diphosphate -> L-Glutamate + Diphosphate + 5-Phospho-beta-D-ribosylamine in the cytosol. Glutamine phosphoribosyldiphosphate amidotransferase (EC 2.4.2.14), encoded by WP_034042560.1.
- ATP + Glycine + 5-Phospho-beta-D-ribosylamine <-> ADP + N1-(5-Phospho-D-ribosyl)glycinamide + H+ + Phosphate in the cytosol. Phosphoribosylglycinamide synthase (EC 6.3.4.13), encoded by WP_034042326.1.
- (S)-Dihydroorotate + Menaquinone 8 -> Menaquinol 8 + Orotate in the cytosol. Dihydroorotic acid (menaquinone-8), encoded by WP_034044279.1.
- (S)-Dihydroorotate + O2 -> Hydrogen peroxide + Orotate in the cytosol. Dihydoorotic acid dehydrogenase  irreversible (EC 1.3.99.11), encoded by WP_034044279.1.
- H2O + IMP + NAD+ -> H+ + NADH + Xanthosine 5'-phosphate in the cytosol. IMP dehydrogenase (EC 1.1.1.205), encoded by WP_034042078.1 or WP_034044295.1.
- ATP + Ammonium + Xanthosine 5'-phosphate -> AMP + GMP + 2 H+ + Diphosphate in the cytosol. GMP synthase (EC 6.3.5.2), encoded by WP_034041164.1.
- DATP + GMP <-> DADP + GDP in the cytosol. Guanylate kinase  GMPdATP (EC 2.7.4.8), encoded by WP_034042208.1.
- ATP + L-Glutamine + H2O + Xanthosine 5'-phosphate -> AMP + L-Glutamate + GMP + 2 H+ + Diphosphate in the cytosol. GMP synthase (EC 6.3.5.2), encoded by WP_034041164.1.
- H+ + Orotidine 5'-phosphate -> CO2 + UMP in the cytosol. Orotidine-5'-phosphate decarboxylase (EC 4.1.1.23), encoded by WP_034044227.1.
- 5-amino-1-(5-phospho-D-ribosyl)imidazole-4-carboxylate + L-Aspartate + ATP -> (S)-2-[5-Amino-1-(5-phospho-D-ribosyl)imidazole-4-carboxamido]succinate + ADP + H+ + Phosphate in the cytosol. Phosphoribosylaminoimidazolesuccinocarboxamide synthase (EC 6.3.2.6), encoded by WP_034040327.1.